L-proline degradation into L-glutamate in Aquirhabdus parva

Class: Amino-acid degradation. Proteins placed by automatic annotation (unreviewed entries).

Sub-pathway: L-glutamate from L-proline
Step 2 of 2: L-glutamate gamma-semialdehyde dehydrogenase (EC 1.2.1.88); proline dehydrogenase (EC 1.5.5.2). Genes: HYN46_15805 (A0A345PA67)
  L-glutamate 5-semialdehyde + NAD(+) + H2O = L-glutamate + NADH + 2 H(+) [RHEA:30235]
  L-proline + a quinone = (S)-1-pyrroline-5-carboxylate + a quinol + H(+) [RHEA:23784]
